Organism: Pantoea deleyi. Proteins placed by automatic annotation (unreviewed entries).

Sub-pathway: L-valine from pyruvate
Step 1 of 4: acetolactate synthase (EC 2.2.1.6). Genes: FJW01_21905 (A0A506PSJ9), ilvI (FJW01_08580, A0A506Q9K8), ilvN (FJW01_08575, A0A506QAC7)
  2 pyruvate + H(+) = (2S)-2-acetolactate + CO2 [RHEA:25249]
Step 2 of 4: ketol-acid reductoisomerase (NADP(+)) (EC 1.1.1.86); ketol-acid reductoisomerase [NAD(P)(+)] (EC 1.1.1.383). Genes: ilvC (FJW01_21875, A0A506PR28)
  (2R)-2,3-dihydroxy-3-methylbutanoate + NADP(+) = (2S)-2-acetolactate + NADPH + H(+) [RHEA:22068]
  (2R,3R)-2,3-dihydroxy-3-methylpentanoate + NADP(+) = (S)-2-ethyl-2-hydroxy-3-oxobutanoate + NADPH + H(+) [RHEA:13493]
Step 3 of 4: dihydroxy-acid dehydratase (EC 4.2.1.9). Genes: ilvD (FJW01_21890, A0A506PRL1)
  (2R,3R)-2,3-dihydroxy-3-methylpentanoate = (S)-3-methyl-2-oxopentanoate + H2O [RHEA:27694]
  (2R)-2,3-dihydroxy-3-methylbutanoate = 3-methyl-2-oxobutanoate + H2O [RHEA:24809]
Step 4 of 4: branched-chain-amino-acid transaminase (EC 2.6.1.42). Genes: ilvE (FJW01_21895, A0A506PVJ4)
  L-isoleucine + 2-oxoglutarate = (S)-3-methyl-2-oxopentanoate + L-glutamate [RHEA:24801]
  L-valine + 2-oxoglutarate = 3-methyl-2-oxobutanoate + L-glutamate [RHEA:24813]
  L-leucine + 2-oxoglutarate = 4-methyl-2-oxopentanoate + L-glutamate [RHEA:18321]

Pathway: L-valine biosynthesis (amino-acid biosynthesis) in Pantoea deleyi.
